Photosynthesis > photophosphorylation > chlororespiration > NADH dehydrogenase-like (NDH) complex > assembly and maintenance > assembly factor (CRR6)
Tripterygium wilfordii, MapMan bin assignment (PLAZA 5.0)

Identifier: 1.1.8.1.6.5
Parent bin: Photosynthesis > photophosphorylation > chlororespiration > NADH dehydrogenase-like (NDH) complex > assembly and maintenance

Genes assigned to this bin (1):
- TWI34G1052
